Organism: Saccharibacillus brassicae ATSA2, genome GCF_006542275.1 (Bacilli); 9 of 10 orthologous groups of one pathway present.

- PyrB, Asparta (COG0540; Hte carbamoyltransferase, catalytic subunit): FFV09_RS02700 (WP_141446255.1, 303 aa)
- AllB, Dihydroorotase (COG0044; EC 3.5.2.3): FFV09_RS02695 (WP_281288491.1, 443 aa), FFV09_RS23300 (WP_141450116.1, 464 aa)
  (S)-dihydroorotate + H2O = N-carbamoyl-L-aspartate + H(+)
- PyrD, Dihydroorotate dehydrogenase (COG0167; EC 1.3.5.2): FFV09_RS18690 (WP_141449230.1, 363 aa), FFV09_RS22460 (WP_281288461.1, 333 aa)
  (S)-dihydroorotate + a quinone = orotate + a quinol
- PyrE, Orotate phosphoribosyltransferase (COG0461; EC 2.4.2.10): FFV09_RS02675 (WP_141446251.1, 213 aa)
  orotidine 5'-phosphate + diphosphate = orotate + 5-phospho-alpha-D-ribose 1-diphosphate
- PyrF, Orotidine-5'-phosphate decarboxylase (COG0284; EC 4.1.1.23): FFV09_RS02680 (WP_281288470.1, 245 aa)
  orotidine 5'-phosphate + H(+) = UMP + CO2
- Adk, Adenylate kinase (COG0563; EC 2.7.4.3): FFV09_RS05725 (WP_141446875.1, 190 aa), FFV09_RS07595 (WP_141447275.1, 214 aa), FFV09_RS20875 (WP_212635449.1, 200 aa)
  AMP + ATP = 2 ADP
- PyrH, Uridylate kinase (COG0528; EC 2.7.4.22): FFV09_RS19730 (WP_141449423.1, 242 aa)
  UMP + ATP = UDP + ADP
- Ndk, Nucleoside diphosphate kinase (COG0105; EC 2.7.4.6): FFV09_RS00740 (WP_141445897.1, 147 aa)
  (1) a ribonucleoside 5'-diphosphate + ATP = a ribonucleoside 5'-triphosphate + ADP. (2) a 2'-deoxyribonucleoside 5'-diphosphate + ATP = a 2'-deoxyribonucleoside 5'-triphosphate + ADP
- PyrG, CTP synthase (UTP-ammonia lyase) (COG0504; EC 6.3.4.2): FFV09_RS11115 (WP_141447895.1, 534 aa)
  UTP + L-glutamine + ATP + H2O = CTP + L-glutamate + ADP + phosphate + 2 H(+)
Not found in this genome: PyrC (COG0418)

Pathway or system: Pyrimidine biosynthesis.
